AGORA2 Micrococcus luteus ERR2221282: Urea cycle
Organism: Micrococcus luteus ERR2221282
6 reactions and 4 genes.
Reactions are grouped by the subsystem they have in other AGORA2 strains.

1. N-acetylglutamate synthase, EC 2.3.1.1
   Acetyl-CoA + L-glutamate -> N-acetyl-L-glutamate(2-) + CoA + H+  (cytoplasm)
   Genes: ERR2221282.contigs.RAST.CDS.2211

2. N-acetyl-g-glutamyl-phosphate reductase, EC 1.2.1.38
   2-acetamido-5-oxopentanoate + NADP+ + phosphate <-> N-acetyl-L-gamma-glutamyl phosphate(3-) + H+ + NADPH  (cytoplasm)
   Genes: ERR2221282.contigs.RAST.CDS.1177

3. L-Glutamate 5-Semialdehyde Dehydratase (Spontaneous)
   L-Glutamate 5-semialdehyde -> 1-Pyrroline-5-carboxylate + H2O + H+  (cytoplasm)

4. ornithine carbamoyltransferase, EC 2.1.3.3
   Carbamoyl phosphate + Ornithine <-> L-citrulline + H+ + phosphate  (cytoplasm)
   Genes: ERR2221282.contigs.RAST.CDS.1173

5. Ornithine Decarboxylase, EC 4.1.1.17
   H+ + Ornithine -> CO2 + Putrescine  (cytoplasm)

6. Spermidine Synthase, EC 2.5.1.16
   S-Adenosylmethioninamine + Putrescine -> 5-Methylthioadenosine + H+ + Spermidine  (cytoplasm)
   Genes: ERR2221282.contigs.RAST.CDS.738